# Toll and Imd signaling pathway - Trichosurus vulpecula (common brushtail)
KEGG pathway tvp04624
Organism: Trichosurus vulpecula (common brushtail) (Eukaryotes > Animals > Mammals > other Metatheria)
Derived from the reference map by orthology, which does not show that the pathway is active here.
Class: Organismal Systems > Immune system

## Interactions and regulation (reference wiring, genes placed by orthology)
  IRAK4 binds MYD88.
  NFKBIA binds REL.
  BTRC/FBXW11 activates NFKBIA by ubiquitination.
  DUOX2/118829117 [DUOX] activates Hydrogen peroxide.
  MAP3K4 activates MAP2K3 by phosphorylation.
  MAP2K3 activates MAPK11 group (MAPK11, MAPK12, MAPK14, MAPK13) by phosphorylation.
  MAPK11 group activates ATF2 by phosphorylation.
  CASP8 binds FADD.
  MAP3K7 activates MAP2K7 by phosphorylation.
  MAP3K7 binds TAB2.
  MAP2K7 activates MAPK8/MAPK9/MAPK10 by phosphorylation.
  IKBKB activates NFKB1 by phosphorylation.
  FAF1 inhibits NFKB1.

## Genes
  PGLYRP1 (118836351): peptidoglycan recognition protein [K01446]
  PGLYRP2 (118842727): peptidoglycan recognition protein [K01446]
  118846910: peptidoglycan recognition protein [K01446]
  118848558: peptidoglycan recognition protein [K01446]
  FADD (118852616): FAS-associated death domain protein [K02373]
  NFKB1 (118853637): nuclear factor NF-kappa-B p105 subunit [K02580]
  BTRC (118828271): F-box and WD-40 domain protein 1/11 [K03362]
  FBXW11 (118843006): F-box and WD-40 domain protein 1/11 [K03362]
  CASP8 (118848172): caspase 8 [K04398; EC 3.4.22.61]
  TAB2 (118856682): TAK1-binding protein 2 [K04404]
  MAP3K7 (118856646): mitogen-activated protein kinase kinase kinase 7 [K04427; EC 2.7.11.25]
  MAP3K4 (118856730): mitogen-activated protein kinase kinase kinase 4 [K04428; EC 2.7.11.25]
  MAP2K7 (118834643): mitogen-activated protein kinase kinase 7 [K04431; EC 2.7.12.2]
  MAP2K3 (118833764): mitogen-activated protein kinase kinase 3 [K04432; EC 2.7.12.2]
  MAPK8 (118828245): mitogen-activated protein kinase 8/9/10 (c-Jun N-terminal kinase) [K04440; EC 2.7.11.24]
  MAPK9 (118844016): mitogen-activated protein kinase 8/9/10 (c-Jun N-terminal kinase) [K04440; EC 2.7.11.24]
  MAPK10 (118852741): mitogen-activated protein kinase 8/9/10 (c-Jun N-terminal kinase) [K04440; EC 2.7.11.24]
  MAPK11 (118851558): p38 MAP kinase [K04441; EC 2.7.11.24]
  MAPK12 (118851839): p38 MAP kinase [K04441; EC 2.7.11.24]
  MAPK14 (118856435): p38 MAP kinase [K04441; EC 2.7.11.24]
  MAPK13 (118857305): p38 MAP kinase [K04441; EC 2.7.11.24]
  JUN (118848940): transcription factor AP-1 [K04448]
  ATF2 (118837606): cyclic AMP-dependent transcription factor ATF-2 [K04450]
  MYD88 (118831332): myeloid differentiation primary response protein MyD88 [K04729]
  IRAK4 (118850416): interleukin-1 receptor-associated kinase 4 [K04733; EC 2.7.11.1]
  NFKBIA (118843820): NF-kappa-B inhibitor alpha [K04734]
  IKBKB (118843636): inhibitor of nuclear factor kappa-B kinase subunit beta [K07209; EC 2.7.11.10]
  REL (118841362): c-Rel proto-oncogene protein [K09254]
  ANK2 (118853108): ankyrin-2 [K09255]
  118829117: dual oxidase [K13411; EC 1.6.3.1, 1.11.1.-]
  DUOX2 (118829832): dual oxidase [K13411; EC 1.6.3.1, 1.11.1.-]
  FAF1 (118846416): FAS-associated factor 1 [K20703]
